Oxidative phosphorylation in Mycobacterium ostraviense

Class: Energy metabolism. Proteins placed by automatic annotation (unreviewed entries).

Member: cytochrome-c oxidase (EC 7.1.1.9). Genes: A4G28_21245 (A0A162D4E9), A4G28_02745 (A0A163XB92)
  4 Fe(II)-[cytochrome c] + O2 + 8 H(+)(in) = 4 Fe(III)-[cytochrome c] + 2 H2O + 4 H(+)(out) [RHEA:11436]
